Target: Trip6
Organism: Mus musculus (translated from human by orthology)
Identifier: Q9Z1Y4
Protein name: Thyroid receptor-interacting protein 6

Regulation collected from pathway and interaction resources:
Src (Proto-oncogene tyrosine-protein kinase Src) activates Trip6 [Adhesome, HINT, HPRD, InnateDB, NCI-PID, PhosphoPoint, PhosphoSite, REACH, SPIKE, Sparser, Wang, dbPTM, iPTMnet, phosphoELM; PMID 14688263, 15988003, 17591779, 20876301, 23576104, 16880273, 21689746, 27134758, 16713569]
Lpar2 (Lysophosphatidic acid receptor 2) activates Trip6 [HINT, HPRD, InnateDB, Lit-BM-17, NCI-PID, SPIKE, Wang; PMID 14688263, 16624523, 19293149, 15988003, 16713569]
Ptpn13 inhibits Trip6 [DEPOD, HINT, HPRD, InnateDB, PDZBase, SIGNOR, SPIKE; PMID 17591779, 10400701, 10826496, 16713569]
Prkaa2 (5'-AMP-activated protein kinase catalytic subunit alpha-2) activates Trip6 [HINT, HPRD, InnateDB, Lit-BM-17, PhosphoPoint, Wang; PMID 16624523, 19616115]
Ptk2 (Focal adhesion kinase 1) acts on Trip6 [Adhesome, HPRD, PhosphoPoint, SPIKE; PMID 14688263, 16713569]
Signalling regulators without a cited paper, each activates Trip6: Bmx, Prkcz [Wang]; Fgr, Mapk8, Rps6kb1, Tnni3k [PhosphoNetworks, Wang]
Ar (Androgen receptor) regulates transcription of Trip6 [HTRIdb; PMID 20610535]
Stat1 induces transcription of Trip6 [ExTRI, NTNU.Curated; PMID 16380218]
Dephosphorylation at Tyr55 by Ptpn13 [SIGNOR; PMID 17591779]; Ptpn13 [DEPOD, SIGNOR; PMID 17591779]
Phosphorylation at Tyr55 by Src [KEA, NCI-PID, PhosphoSite, REACH, Sparser, dbPTM; PMID 15988003, 14688263, 16880273, 20876301, 21689746, 27134758, 17591779]; Ptpn13 [SIGNOR; PMID 17591779]
Binding partners, no direction known: Aqp1 [HPRD, HuRI, InnateDB, IntAct, SPIKE; PMID 16189514, 25416956, 32296183, 16713569]; Atn1 [HPRD, Lit-BM-17, SPIKE; PMID 16713569]; Atxn1 [HPRD, IntAct, SPIKE; PMID 16713569, 32814053]; Bcar1 [Adhesome, HPRD, SPIKE, Wang; PMID 11782456, 14688263, 16713569]; Bysl [InnateDB, IntAct; PMID 25416956, 21516116]; Catsper1 [HPRD, HuRI, IntAct, SPIKE; PMID 16189514, 25416956, 32296183, 16713569]; Fhl3 [HPRD, SPIKE; PMID 16189514, 16713569]; Frs3 [HuRI, IntAct; PMID 25416956, 32296183]; Gata1 [HINT, IntAct; PMID 25910212, 33961781, 28514442]; Hoxa1 [HPRD, SPIKE; PMID 16189514, 16713569]; Hoxa9 [HINT, HPRD, InnateDB, IntAct, SPIKE; PMID 33961781, 16189514, 19060904, 16713569]; Ilf3 [HPRD, SPIKE; PMID 16189514, 16713569]; Iqcn [HPRD, SPIKE; PMID 16189514, 16713569]; Nck2 [Adhesome, HPRD, HuRI, IntAct, SPIKE; PMID 16189514, 25416956, 31515488, 32296183, 16713569]; Nedd9 [Adhesome, HINT, HPRD, InnateDB, Lit-BM-17, Wang; PMID 11782456, 16624523]; Nod1 [InnateDB, Wang; PMID 15657077]; Nup210 [HPRD, SPIKE; PMID 11782456, 16713569]; Odf1 [HPRD, SPIKE; PMID 12533418, 16713569]; Pdlim4 [HPRD, SPIKE; PMID 10826496, 16713569]; Pom121 [HPRD, HuRI, SPIKE; PMID 16189514, 16713569]; Ppp1r16a [HPRD, IntAct, SPIKE; PMID 16189514, 19060904, 16713569]; Rere [HPRD, SPIKE; PMID 11782456, 16713569]; Rhoa [Adhesome, InnateDB; PMID 25416956]; Snai1 [HuRI, IntAct; PMID 31515488, 32296183]; Son [HPRD, SPIKE; PMID 11782456, 16713569]; Tent5c [HPRD, SPIKE; PMID 16189514, 16713569]; Thrb [HPRD, SPIKE; PMID 7776974, 16713569]; Tlr2 [HPRD, InnateDB; PMID 15657077]; Tpm4 [HPRD, SPIKE; PMID 11782456, 16713569]; Vasp [Adhesome, Wang; PMID 7644520]
Binding partners, no direction known: Vcl [Adhesome, HPRD, SPIKE; PMID 16189514, 21516116, 16713569]